A KEGG organism pathway
Organism: Hoyosella subflava (Prokaryotes > Bacteria > Actinomycetota > Hoyosella)
The steps and any description are KEGG's general ones. This genome's genes are matched to them by orthology.

[Reactions]
OPC8-CoA => trans-2-Enoyl-OPC8-CoA. OPC8-CoA + FAD <=> trans-2-Enoyl-OPC8-CoA + FADH2 (R07888, EC 1.3.3.6). Catalysed by acyl-CoA oxidase: AS9A_0357.
3-Oxo-OPC8-CoA => OPC6-CoA. OPC6-CoA + Acetyl-CoA <=> CoA + 3-Oxo-OPC8-CoA (R07891, EC 2.3.1.16). Catalysed by acetyl-CoA acyltransferase: AS9A_0934, AS9A_0948, AS9A_0964, AS9A_2201, AS9A_4001.
OPC6-CoA => trans-2-Enoyl-OPC6-CoA. OPC6-CoA + FAD <=> trans-2-Enoyl-OPC6-CoA + FADH2 (R07892, EC 1.3.3.6). Catalysed by acyl-CoA oxidase: AS9A_0357.
3-Oxo-OPC6-CoA => OPC4-CoA. OPC4-CoA + Acetyl-CoA <=> CoA + 3-Oxo-OPC6-CoA (R07895, EC 2.3.1.16). Catalysed by acetyl-CoA acyltransferase: AS9A_0934, AS9A_0948, AS9A_0964, AS9A_2201, AS9A_4001.
OPC4-CoA => trans-2-Enoyl-OPC4-CoA. OPC4-CoA + FAD <=> trans-2-Enoyl-OPC4-CoA + FADH2 (R07896, EC 1.3.3.6). Catalysed by acyl-CoA oxidase: AS9A_0357.
3-Oxo-OPC4-CoA => (+)-7-Isojasmonic acid CoA. (+)-7-Isojasmonic acid CoA + Acetyl-CoA <=> CoA + 3-Oxo-OPC4-CoA (R07899, EC 2.3.1.16). Catalysed by acetyl-CoA acyltransferase: AS9A_0934, AS9A_0948, AS9A_0964, AS9A_2201, AS9A_4001.

[Compounds on the reference map, across all species]
Phosphatidylcholine; (9S,13S,15Z)-12-Oxophyto-10,15-dienoate; (9Z,15Z)-(13S)-12,13-Epoxyoctadeca-9,11,15-trienoic acid; (9S,13S,15Z)-12-Oxo-10,11-dihydrophyto-15-enoate; 13(S)-HPOT; (9Z,12Z,15Z)-Octadecatrienoic acid; (-)-Jasmonic acid; 3-Hexenol; Methyl jasmonate; Stearidonic acid; Traumatic acid; Traumatin; 3-Hexenal; 12-Oxo-9(Z)-dodecenoic acid; 13(S)-HOT; (+)-7-Isojasmonic acid; (+)-7-Isomethyljasmonate; Etherolenic acid; Colnelenic acid; 9(S)-HPOT; 9-Oxononanoic acid; 3,6-Nonadienal; 9,10-EOT; 10-OPDA; 9(S)-HOT; OPC8-CoA; trans-2-Enoyl-OPC8-CoA; 3-Oxo-OPC8-CoA; OPC6-CoA; trans-2-Enoyl-OPC6-CoA; 3-Oxo-OPC6-CoA; OPC4-CoA; trans-2-Enoyl-OPC4-CoA; 3-Oxo-OPC4-CoA; (+)-7-Isojasmonic acid CoA; 2(R)-HPOT; 2(R)-HOT; Heptadecatrienal; Norlinolenic acid; Volicitin; 17-Hydroxylinolenic acid; (3Z)-Hex-3-en-1-yl acetate; 9-Hydroxy-12-oxo-10(E),15(Z)-octadecadienoic acid; 9-Hydroxy-12-oxo-15(Z)-octadecenoic acid

Name of this pathway: alpha-Linolenic acid metabolism - Hoyosella subflava
KEGG pathway asd00592
Class: Metabolism > Lipid metabolism
